Protoporphyrin-IX biosynthesis in Xylaria multiplex

Class: Porphyrin-containing compound metabolism. Proteins placed by automatic annotation (unreviewed entries).

Sub-pathway: 5-aminolevulinate from glycine
Step 1 of 1: 5-aminolevulinate synthase (EC 2.3.1.37). Genes: GQX73_g8392 (A0A7C8MLD3), GQX73_g6926 (A0A7C8MRQ7)
  succinyl-CoA + glycine + H(+) = 5-aminolevulinate + CO2 + CoA [RHEA:12921]

Sub-pathway: coproporphyrinogen-III from 5-aminolevulinate
Step 1 of 4: porphobilinogen synthase (EC 4.2.1.24). Genes: GQX73_g8390 (A0A7C8IJG8), GQX73_g195 (A0A7C8J407)
  2 5-aminolevulinate = porphobilinogen + 2 H2O + H(+) [RHEA:24064]
Step 2 of 4: hydroxymethylbilane synthase (EC 2.5.1.61). Genes: GQX73_g331 (A0A7C8NBU3)
  4 porphobilinogen + H2O = hydroxymethylbilane + 4 NH4(+) [RHEA:13185]
Step 4 of 4: uroporphyrinogen decarboxylase (EC 4.1.1.37). Genes: GQX73_g4077 (A0A7C8IRP7)
  uroporphyrinogen III + 4 H(+) = coproporphyrinogen III + 4 CO2 [RHEA:19865]
  uroporphyrinogen I + 4 H(+) = coproporphyrinogen I + 4 CO2 [RHEA:31239]

Sub-pathway: protoporphyrin-IX from protoporphyrinogen-IX
Step 1 of 1: protoporphyrinogen oxidase (EC 1.3.3.4). Genes: GQX73_g566 (A0A7C8NBH4)
  protoporphyrinogen IX + 3 O2 = protoporphyrin IX + 3 H2O2 [RHEA:25576]

Not placed at a step:
Member: monoamine oxidase (EC 1.4.3.4). Genes: GQX73_g8391 (A0A7C8MKU0)
  a secondary aliphatic amine + O2 + H2O = a primary amine + an aldehyde + H2O2 [RHEA:26414]
Other members. Genes: GQX73_g2166 (A0A7C8IZF7), GQX73_g1534 (A0A7C8MUS0)
